Metabolic network seed_Seed190304_1 of Fusobacterium nucleatum subsp. nucleatum (strain ATCC 25586 / DSM 15643 / BCRC 10681 / CIP 101130 / JCM 8532 / KCTC 2640 / LMG 13131 / VPI 4355): one group of reactions.

- 5-methyltetrahydrofolate:NADP+ oxidoreductase (rxn00910): (6R)-5,10-methylene-5,6,7,8-tetrahydrofolate + NADPH + H(+) <=> (6S)-5-methyl-5,6,7,8-tetrahydrofolate + NADP(+) [cytoplasm]
- 5,10-methylenetetrahydrofolate:NADP+ oxidoreductase (rxn00907): (6R)-5,10-methylene-5,6,7,8-tetrahydrofolate + NADP(+) <=> (6R)-5,10-methenyltetrahydrofolate + NADPH [cytoplasm]. Genes: peg.2061
- 5,6,7,8-tetrahydrofolate:NADP+ oxidoreductase (rxn00686): (6S)-5,6,7,8-tetrahydrofolate + NADP(+) <=> NADPH + H(+) + 7,8-dihydrofolate [cytoplasm]. Genes: peg.827
- dihydrofolate:NADP+ oxidoreductase (rxn01602): NADP(+) + 7,8-dihydrofolate <=> NADPH + H(+) + folate [cytoplasm]. Genes: peg.827

Group: Oxidoreductases: acting on the CH-NH group of donors (EC 1.5)
